Adenosylcobalamin biosynthesis in Cytobacillus kochii

Class: Cofactor biosynthesis. Proteins placed by automatic annotation (unreviewed entries).

Sub-pathway: adenosylcobalamin from cob(II)yrinate a,c-diamide
Step 2 of 7: corrinoid adenosyltransferase (EC 2.5.1.17). Genes: CKF48_08000 (A0A248TGC9)
  2 cob(II)alamin + reduced [electron-transfer flavoprotein] + 2 ATP = 2 adenosylcob(III)alamin + 2 triphosphate + oxidized [electron-transfer flavoprotein] + 3 H(+) [RHEA:28671]
  2 cob(II)yrinate a,c diamide + reduced [electron-transfer flavoprotein] + 2 ATP = 2 adenosylcob(III)yrinate a,c-diamide + 2 triphosphate + oxidized [electron-transfer flavoprotein] + 3 H(+) [RHEA:11528]
Step 5 of 7: adenosylcobinamide-phosphate guanylyltransferase (EC 2.7.7.62); adenosylcobinamide kinase (EC 2.7.1.156). Genes: CKF48_08005 (A0A248TGF2)
  adenosylcob(III)inamide phosphate + GTP + H(+) = adenosylcob(III)inamide-GDP + diphosphate [RHEA:22712]
  adenosylcob(III)inamide + GTP = adenosylcob(III)inamide phosphate + GDP + H(+) [RHEA:15765]
  adenosylcob(III)inamide + ATP = adenosylcob(III)inamide phosphate + ADP + H(+) [RHEA:15769]
Step 5 of 7: adenosylcobinamide-phosphate guanylyltransferase (EC 2.7.7.62); adenosylcobinamide kinase (EC 2.7.1.156). Genes: CKF48_08025 (A0A248TGL0)
  adenosylcob(III)inamide phosphate + GTP + H(+) = adenosylcob(III)inamide-GDP + diphosphate [RHEA:22712]
  adenosylcob(III)inamide + ATP = adenosylcob(III)inamide phosphate + ADP + H(+) [RHEA:15769]
  adenosylcob(III)inamide + GTP = adenosylcob(III)inamide phosphate + GDP + H(+) [RHEA:15765]
Step 7 of 7: adenosylcobinamide-GDP ribazoletransferase (EC 2.7.8.26). Genes: cobS (CKF48_08015, A0A248TGD3)
  alpha-ribazole + adenosylcob(III)inamide-GDP = adenosylcob(III)alamin + GMP + H(+) [RHEA:16049]
  alpha-ribazole 5'-phosphate + adenosylcob(III)inamide-GDP = adenosylcob(III)alamin 5'-phosphate + GMP + H(+) [RHEA:23560]

Not placed at a step:
Member: threonine-phosphate decarboxylase (EC 4.1.1.81). Genes: CKF48_08030 (A0A248TGP6)
  O-phospho-L-threonine + H(+) = (R)-1-aminopropan-2-yl phosphate + CO2 [RHEA:11492]
Other members. Genes: cobQ (CKF48_08020, A0A248TGE1), cobD (CKF48_08035, A0A248TGF4)
